# Sulfoquinovose metabolism - Xylanimonas protaetiae
KEGG pathway xya00566
Organism: Xylanimonas protaetiae (Prokaryotes > Bacteria > Actinomycetota > Xylanimonas)
Projected from a reference pathway through KEGG orthologs, so not all of it need apply to this organism.

Sulfoquinovose degradation, sulfoglycolytic Embden-Meyerhof pathway, beta-sulfoquinovose => (S)-DHPS (module M01049, partly present)
1. 6-Sulfo-beta-D-quinovose <=> 6-Deoxy-6-sulfo-D-fructose (R10765, EC 5.3.1.31). Catalysed by sulfoquinovose isomerase: ET471_06855.
2. 6-Deoxy-6-sulfo-D-fructose => 6-Deoxy-6-sulfo-D-fructose 1-phosphate. Reaction R10970. No gene is listed for this step.
3. 6-Deoxy-6-sulfo-D-fructose 1-phosphate => (2S)-3-Sulfolactaldehyde. 6-Deoxy-6-sulfo-D-fructose 1-phosphate <=> Glycerone phosphate + (2S)-3-Sulfolactaldehyde (R10760, EC 4.1.2.57). Catalysed by sulfofructosephosphate aldolase: ET471_17705.
4. (2S)-3-Sulfolactaldehyde => (2S)-2,3-Dihydroxypropane-1-sulfonate. Reaction R10719. No gene is listed for this step.
